Secondary metabolism > phenolics > flavonoid biosynthesis > isoflavonoids
Daucus carota, MapMan bin assignment (PLAZA 5.0)

Identifier: 9.2.2.9
Parent bin: Secondary metabolism > phenolics > flavonoid biosynthesis
Child terms with annotated genes: Secondary metabolism > phenolics > flavonoid biosynthesis > isoflavonoids > isoflavone synthase (4)

Secondary metabolism > phenolics > flavonoid biosynthesis > isoflavonoids > isoflavone synthase (4):
- DCAR_009043
- DCAR_020466
- DCAR_020467
- DCAR_023928
